EMBL GEMs Francisella tularensis subsp tularensis SCHU S4: Cofactor and Prosthetic Group Biosynthesis
Organism: Francisella tularensis subsp tularensis SCHU S4
108 reactions and 77 genes.
The model file names no subsystems; reactions are grouped by the subsystem or pathway that their identifiers have in BiGG, VMH, KEGG or MetaCyc, so a group may be only a fragment of its pathway.

1. 4-amino-4-deoxychorismate synthase (ADCS), EC 2.6.1.85
   Chorismate + L-Glutamine => 4-amino-4-deoxychorismate + L-Glutamate  (cytosol)
   Genes: YP_169938.1

2. 4-aminobenzoate synthase (ADCL), EC 4.1.3.38
   4-amino-4-deoxychorismate => 4-Aminobenzoate + H+ + Pyruvate  (cytosol)
   Genes: YP_169938.1

3. Dihydropteroate synthase (DHPS2), EC 2.5.1.15
   4-Aminobenzoate + 6-hydroxymethyl-dihydropterin pyrophosphate => Dihydropteroate + Diphosphate  (cytosol)
   Genes: YP_169935.1

4. Dihydrofolate synthase (DHFS), EC 6.3.2.17
   ATP + Dihydropteroate + L-Glutamate => ADP + 7,8-Dihydrofolate + H+ + Phosphate  (cytosol)
   Genes: YP_169418.1

5. Dihydrofolate reductase (DHFR), EC 1.5.1.3
   7,8-Dihydrofolate + H+ + NADPH <=> NADP+ + 5,6,7,8-Tetrahydrofolate  (cytosol)
   Genes: YP_169361.1

6. 1-deoxy-D-xylulose 5-phosphate synthase (DXPS), EC 2.2.1.7
   Glyceraldehyde 3-phosphate + H+ + Pyruvate => CO2 + 1-deoxy-D-xylulose 5-phosphate  (cytosol)
   Genes: YP_170003.1

7. 1-deoxy-D-xylulose reductoisomerase (DXPRIi), EC 1.1.1.267
   1-deoxy-D-xylulose 5-phosphate + H+ + NADPH => 2-C-methyl-D-erythritol 4-phosphate + NADP+  (cytosol)
   Genes: YP_170496.1

8. 2-C-methyl-D-erythritol 4-phosphate cytidylyltransferase (MEPCT), EC 2.7.7.60
   2-C-methyl-D-erythritol 4-phosphate + CTP + H+ => 4-(cytidine 5'-diphospho)-2-C-methyl-D-erythritol + Diphosphate  (cytosol)
   Genes: YP_169726.1

9. 4-(cytidine 5'-diphospho)-2-C-methyl-D-erythritol kinase (CDPMEK), EC 2.7.1.148
   4-(cytidine 5'-diphospho)-2-C-methyl-D-erythritol + ATP => 2-phospho-4-(cytidine 5'-diphospho)-2-C-methyl-D-erythritol + ADP + H+  (cytosol)
   Genes: YP_169323.1

10. 2-C-methyl-D-erythritol 2,4-cyclodiphosphate synthase (MECDPS), EC 4.6.1.12
   2-phospho-4-(cytidine 5'-diphospho)-2-C-methyl-D-erythritol => 2-C-methyl-D-erythritol 2,4-cyclodiphosphate + CMP  (cytosol)
   Genes: YP_170101.1

11. 2C-methyl-D-erythritol 2,4 cyclodiphosphate dehydratase (MECDPDH2)
   2-C-methyl-D-erythritol 2,4-cyclodiphosphate + NADH => 1-hydroxy-2-methyl-2-(E)-butenyl 4-diphosphate + H2O + NAD+  (cytosol)
   Genes: YP_169628.1

12. 1-hydroxy-2-methyl-2-(E)-butenyl 4-diphosphate reductase (dmpp) (DMPPS), EC 1.17.1.2
   H+ + 1-hydroxy-2-methyl-2-(E)-butenyl 4-diphosphate + NADH => Dimethylallyl diphosphate + H2O + NAD+  (cytosol)
   Genes: YP_169244.1 or YP_169838.1

13. Dimethylallyltranstransferase (DMATT), EC 2.5.1.1
   Dimethylallyl diphosphate + Isopentenyl diphosphate => Geranyl diphosphate + Diphosphate  (cytosol)
   Genes: YP_170485.1

14. Geranyltranstransferase (GRTT), EC 2.5.1.10
   Geranyl diphosphate + Isopentenyl diphosphate => Farnesyl diphosphate + Diphosphate  (cytosol)
   Genes: YP_170485.1

15. Heme O synthase (HEMEOS), EC 2.5.1.-
   Farnesyl diphosphate + H2O + Protoheme => Heme O + Diphosphate  (cytosol)
   Genes: YP_169335.1

16. Octaprenyl pyrophosphate synthase (OCTDPS), EC 2.5.1.90
   Farnesyl diphosphate + 5 Isopentenyl diphosphate => All-trans-Octaprenyl diphosphate + 5 Diphosphate  (cytosol)
   Genes: YP_170027.1

17. 1,4-dihydroxy-2-naphthoate octaprenyltransferase (DHNAOT)
   1,4-Dihydroxy-2-naphthoate + All-trans-Octaprenyl diphosphate => 2-Demethylmenaquinone 8 + CO2 + H+ + Diphosphate  (cytosol)

18. S-adenosylmethione:2-demethylmenaquinone methyltransferase (AMMQT8_2)
   2-Demethylmenaquinone 8 + S-Adenosyl-L-methionine => S-Adenosyl-L-homocysteine + H+ + Menaquinone 8  (cytosol)
   Genes: YP_170251.1

19. L-aspartate oxidase (ASPO4)
   L-Aspartate + Menaquinone 8 => H+ + Iminoaspartate + Menaquinol 8  (cytosol)
   Genes: YP_170403.1

20. Quinolinate synthase (QULNS), EC 2.5.1.72
   Dihydroxyacetone phosphate + Iminoaspartate => 2 H2O + Phosphate + Quinolinate  (cytosol)
   Genes: YP_170405.1

21. Nicotinate-nucleotide diphosphorylase (carboxylating) (NNDPR), EC 2.4.2.19
   2 H+ + 5-Phospho-alpha-D-ribose 1-diphosphate + Quinolinate => CO2 + Nicotinate D-ribonucleotide + Diphosphate  (cytosol)
   Genes: YP_170404.1

22. Hydroxybenzoate octaprenyltransferase (HBZOPT), EC 2.5.1.39
   4-Hydroxybenzoate + All-trans-Octaprenyl diphosphate => 3-Octaprenyl-4-hydroxybenzoate + Diphosphate  (cytosol)
   Genes: YP_169858.1

23. Octaprenyl-hydroxybenzoate decarboxylase (OPHBDC), EC 4.1.1.98
   3-Octaprenyl-4-hydroxybenzoate + H+ => 2-Octaprenylphenol + CO2  (cytosol)

24. 2-Octaprenylphenol hydroxylase (OPHHX)
   2-Octaprenylphenol + 0.5 O2 => 2-Octaprenyl-6-hydroxyphenol  (cytosol)
   Genes: YP_170253.1

25. Undecaprenyl diphosphate synthase (UDCPDPS), EC 2.5.1, 2.5.1.31, 2.5.1.
   Farnesyl diphosphate + 8 Isopentenyl diphosphate => 8 Diphosphate + Undecaprenyl diphosphate  (cytosol)
   Genes: YP_169366.1

26. 1-hydroxy-2-methyl-2-(E)-butenyl 4-diphosphate reductase (ipdp) (IPDPS), EC 1.17.1.2
   H+ + 1-hydroxy-2-methyl-2-(E)-butenyl 4-diphosphate + NADH => H2O + Isopentenyl diphosphate + NAD+  (cytosol)
   Genes: YP_169244.1 or YP_169838.1

27. Gamma-glutamylcysteine synthetase (GLUCYS), EC 6.3.2.2
   ATP + L-Cysteine + L-Glutamate => ADP + Gamma-L-Glutamyl-L-cysteine + H+ + Phosphate  (cytosol)
   Genes: YP_169414.1

28. Glutathione synthetase (GTHS), EC 6.3.2.3
   ATP + Gamma-L-Glutamyl-L-cysteine + Glycine => ADP + Reduced glutathione + H+ + Phosphate  (cytosol)
   Genes: YP_169922.1

29. Glutathione oxidoreductase (GTHOr), EC 1.8.1.7
   Oxidized glutathione + H+ + NADPH <=> 2 Reduced glutathione + NADP+  (cytosol)
   Genes: YP_169945.1

30. Glutamyl-tRNA synthetase (GLUTRS), EC 6.1.1.24
   ATP + L-Glutamate + TRNA (Glu) => AMP + L-Glutamyl-tRNA(Glu) + Diphosphate  (cytosol)
   Genes: YP_169356.1

31. Glutamyl-tRNA reductase (GLUTRR), EC 1.2.1.70
   L-Glutamyl-tRNA(Glu) + H+ + NADPH => L-Glutamate 1-semialdehyde + NADP+ + TRNA (Glu)  (cytosol)
   Genes: YP_169233.1

32. Glutamate-1-semialdehyde aminotransferase (G1SAT), EC 5.4.3.8
   L-Glutamate 1-semialdehyde <=> 5-Amino-4-oxopentanoate  (cytosol)
   Genes: YP_169923.1

33. Porphobilinogen synthase (PPBNGS), EC 4.2.1.24
   2 5-Amino-4-oxopentanoate => H+ + 2 H2O + Porphobilinogen  (cytosol)
   Genes: YP_169500.1

34. Hydroxymethylbilane synthase (HMBS), EC 4.3.1.8
   H2O + 4 Porphobilinogen => Hydroxymethylbilane + 4 Ammonium  (cytosol)
   Genes: YP_169311.1

35. Uroporphyrinogen-III synthase (UPP3S), EC 4.2.1.75
   Hydroxymethylbilane => H2O + Uroporphyrinogen III  (cytosol)

36. Uroporphyrinogen decarboxylase (uroporphyrinogen III) (UPPDC1), EC 4.1.1.37
   4 H+ + Uroporphyrinogen III => 4 CO2 + Coproporphyrinogen III  (cytosol)
   Genes: YP_169122.1

37. Coproporphyrinogen oxidase (O2 required) (CPPPGO), EC 1.3.3.3
   Coproporphyrinogen III + 2 H+ + O2 => 2 CO2 + 2 H2O + Protoporphyrinogen IX  (cytosol)
   Genes: YP_170044.1

38. Protoporphyrinogen oxidase (aerobic) (PPPGO), EC 1.3.3.4
   1.5 O2 + Protoporphyrinogen IX => 3 H2O + Protoporphyrin  (cytosol)
   Genes: YP_169235.1

39. Ferrochelatase (FCLT), EC 4.99.1.1
   Fe2+ + Protoporphyrin => 2 H+ + Protoheme  (cytosol)
   Genes: YP_170109.1

40. Oxygen Independent coproporphyrinogen-III oxidase (CPPPGO2), EC 1.3.99.22
   2 S-Adenosyl-L-methionine + Coproporphyrinogen III => 2 CO2 + 2 5'-Deoxyadenosine + 2 L-Methionine + Protoporphyrinogen IX  (cytosol)
   Genes: YP_169158.1

41. 5'-deoxyadenosine nuclosidase (5DOAN)
   5'-Deoxyadenosine + H2O => 5'-deoxyribose + Adenine  (cytosol)

42. S-adenosylmethione:2-demthylmenaquinole methyltransferase (menaquinone 8) (AMMQLT8), EC 2.1.1.163
   2-Demethylmenaquinol 8 + S-Adenosyl-L-methionine => S-Adenosyl-L-homocysteine + H+ + Menaquinol 8  (cytosol)
   Genes: YP_169693.1 or YP_170251.1

43. Aspartate 1-decarboxylase (ASP1DC), EC 4.1.1.15
   L-Aspartate + H+ => Beta-Alanine + CO2  (cytosol)
   Genes: YP_170336.1

44. Pantothenate synthase (PANTS), EC 6.3.2.1
   Beta-Alanine + ATP + (R)-Pantoate => AMP + H+ + (R)-Pantothenate + Diphosphate  (cytosol)
   Genes: YP_170335.1

45. Pantothenate kinase (PNTK), EC 2.7.1.33
   ATP + (R)-Pantothenate => D-4'-Phosphopantothenate + ADP + H+  (cytosol)
   Genes: YP_169718.1 or YP_170337.1

46. Phosphopantothenate-cysteine ligase (PPNCL2), EC 6.3.2.5
   D-4'-Phosphopantothenate + CTP + L-Cysteine => N-((R)-4-Phosphopantothenoyl)-L-cysteine + CMP + H+ + Diphosphate  (cytosol)
   Genes: YP_170114.1

47. Phosphopantothenoylcysteine decarboxylase (PPCDC), EC 4.1.1.36
   N-((R)-4-Phosphopantothenoyl)-L-cysteine + H+ => CO2 + Pantetheine 4'-phosphate  (cytosol)
   Genes: YP_170114.1

48. Pantetheine-phosphate adenylyltransferase (PTPATi), EC 2.7.7.3
   ATP + H+ + Pantetheine 4'-phosphate => Dephospho-CoA + Diphosphate  (cytosol)
   Genes: YP_169605.1

49. Dephospho-CoA kinase (DPCOAK), EC 2.7.1.24
   ATP + Dephospho-CoA => ADP + CoA + H+  (cytosol)
   Genes: YP_170422.1

50. L-aspartate oxidase (ASPO3)
   L-Aspartate + Ubiquinone-8 => H+ + Iminoaspartate + Ubiquinol-8  (cytosol)
   Genes: YP_170403.1

51. L-aspartate oxidase (ASPO5), EC 1.5.99
   L-Aspartate + Fumarate => H+ + Iminoaspartate + Succinate  (cytosol)
   Genes: YP_170403.1

52. L-aspartate oxidase (ASPO6), EC 1.4.3.16
   L-Aspartate + O2 => H+ + Hydrogen peroxide + Iminoaspartate  (cytosol)
   Genes: YP_170403.1

53. Biotin synthase (ala-L producing) (BTS2)
   L-Cysteine + Dethiobiotin => L-Alanine + Biotin + 2 H+  (cytosol)
   Genes: YP_169930.1

54. Alanine transaminase (ALATA_L2)
   L-Alanine + Pyridoxal 5'-phosphate => Pyridoxamine 5'-phosphate + Pyruvate  (cytosol)
   Genes: YP_170199.1

55. Hypothetical enyme (HYPOE), EC 3.1.3.74
   H2O + Pyridoxamine 5'-phosphate => Phosphate + Pyridoxamine  (cytosol)

56. Pyridoxamine kinase (PYDAMK), EC 2.7.1.35
   ATP + Pyridoxamine => ADP + H+ + Pyridoxamine 5'-phosphate  (cytosol)
   Genes: YP_169338.1

57. Pyridoxamine 5'-phosphate oxidase (PYAM5PO), EC 1.4.3.5
   H2O + O2 + Pyridoxamine 5'-phosphate => Hydrogen peroxide + Ammonium + Pyridoxal 5'-phosphate  (cytosol)
   Genes: YP_169749.1

58. D-alanine transaminase (ALATA_D2)
   D-Alanine + Pyridoxal 5'-phosphate => Pyridoxamine 5'-phosphate + Pyruvate  (cytosol)
   Genes: YP_170199.1

59. Biotin synthase (BTS3r), EC 2.8.1.6
   Dethiobiotin + 2 Sulfur <=> Biotin + Hydrogen sulfide  (cytosol)

60. Biotin synthase (BTS4), EC 2.8.1.6
   S-Adenosyl-L-methionine + Dethiobiotin + Sulfur => Biotin + 5'-Deoxyadenosine + H+ + L-Methionine  (cytosol)
   Genes: YP_169930.1

61. 3,4-Dihydroxy-2-butanone-4-phosphate synthase (DB4PS), EC 4.1.99.12
   D-Ribulose 5-phosphate => 3,4-dihydroxy-2-butanone 4-phosphate + Formate + H+  (cytosol)
   Genes: YP_170579.1

62. Riboflavin synthase (RBFSa), EC 2.5.1.78
   4-(1-D-Ribitylamino)-5-aminouracil + 3,4-dihydroxy-2-butanone 4-phosphate => 6,7-Dimethyl-8-(1-D-ribityl)lumazine + 2 H2O + Phosphate  (cytosol)
   Genes: YP_170578.1 and YP_170580.1

63. Riboflavin synthase (RBFSb), EC 2.5.1.9
   2 6,7-Dimethyl-8-(1-D-ribityl)lumazine => 4-(1-D-Ribitylamino)-5-aminouracil + Riboflavin  (cytosol)
   Genes: YP_170580.1 or (YP_170578.1 and YP_170580.1)

64. Riboflavin kinase (RBFK), EC 2.7.1.26
   ATP + Riboflavin => ADP + FMN + H+  (cytosol)
   Genes: YP_169913.1

65. FMN adenylyltransferase (FMNAT), EC 2.7.7.2
   ATP + FMN + H+ => FAD + Diphosphate  (cytosol)
   Genes: YP_169913.1

66. GDP diphosphokinase (GDPDPK), EC 2.7.6.5
   ATP + GDP => AMP + H+ + Guanosine 3',5'-bis(diphosphate)  (cytosol)
   Genes: YP_169815.1 or YP_170442.1

67. Guanosine-3',5'-bis(diphosphate) 3'-diphosphatase (PPGPPDP), EC 3.1.7.2
   H2O + Guanosine 3',5'-bis(diphosphate) => GDP + Diphosphate  (cytosol)
   Genes: YP_169815.1

68. Glutathione hydralase (periplasmic) (GTHRDHpp), EC 3.4.19, 3.4.19.13
   Reduced glutathione + H2O => Cys-Gly + L-Glutamate  (periplasm)
   Genes: YP_170144.1

69. GTP cyclohydrolase I (GTPCI), EC 3.5.4.16
   GTP + H2O => 2-Amino-4-hydroxy-6-(erythro-1,2,3-trihydroxypropyl)dihydropteridine triphosphate + Formate + H+  (cytosol)
   Genes: YP_169941.1

70. Dihydroneopterin triphosphate pyrophosphatase (DNTPPA), EC 3.6.1.67
   2-Amino-4-hydroxy-6-(erythro-1,2,3-trihydroxypropyl)dihydropteridine triphosphate + H2O => Dihydroneopterin monophosphate + H+ + Diphosphate  (cytosol)
   Genes: YP_169226.1 or YP_169972.1 or YP_170407.1

71. Dihydroneopterin monophosphate dephosphorylase (DNMPPA), EC 3.6.1.-
   Dihydroneopterin monophosphate + H2O => Dihydroneopterin + Phosphate  (cytosol)
   Genes: YP_169226.1 or YP_170407.1

72. Dihydroneopterin aldolase reversible (DHNPA2r), EC 4.1.2.25
   Dihydroneopterin <=> 6-hydroxymethyl dihydropterin + Glycolaldehyde  (cytosol)

73. 6-hydroxymethyl-dihydropterin pyrophosphokinase (HPPK2), EC 2.7.6.3
   6-hydroxymethyl dihydropterin + ATP => 6-hydroxymethyl-dihydropterin pyrophosphate + AMP + H+  (cytosol)
   Genes: YP_169935.1

74. GTP cyclohydrolase II (25drapp) (GTPCII2), EC 3.5.4.25
   GTP + 3 H2O => 2,5-Diamino-6-(ribosylamino)-4-(3H)-pyrimidinone 5'-phosphate + Formate + 2 H+ + Diphosphate  (cytosol)
   Genes: YP_170579.1

75. Diaminohydroxyphosphoribosylaminopryrimidine deaminase (25drapp) (DHPPDA2), EC 3.5.4.26
   2,5-Diamino-6-(ribosylamino)-4-(3H)-pyrimidinone 5'-phosphate + H+ + H2O => 5-Amino-6-(5'-phosphoribosylamino)uracil + Ammonium  (cytosol)
   Genes: YP_170577.1

76. 5-amino-6-(5-phosphoribosylamino)uracil reductase (APRAUR), EC 1.1.1.193
   5-Amino-6-(5'-phosphoribosylamino)uracil + H+ + NADPH => 5-Amino-6-(5'-phosphoribitylamino)uracil + NADP+  (cytosol)
   Genes: YP_170577.1

77. Pyrimidine phosphatase (PMDPHT), EC 3.1.3.-
   5-Amino-6-(5'-phosphoribitylamino)uracil + H2O => 4-(1-D-Ribitylamino)-5-aminouracil + Phosphate  (cytosol)

78. GTP diphosphokinase (GTPDPK), EC 2.7.6.5
   ATP + GTP => AMP + Guanosine 3'-diphosphate 5'-triphosphate + H+  (cytosol)
   Genes: YP_170442.1

79. Guanosine 3'-diphosphate 5'-triphosphate 3'-diphosphatase (GDPTPDP), EC 3.1.7.2
   Guanosine 3'-diphosphate 5'-triphosphate + H2O => GTP + Diphosphate  (cytosol)
   Genes: YP_169815.1

80. Guanosine-5'-triphosphate,3'-diphosphate diphosphatase (GTPDPDP), EC 3.6.1.40
   Guanosine 3'-diphosphate 5'-triphosphate + H2O => H+ + Phosphate + Guanosine 3',5'-bis(diphosphate)  (cytosol)
   Genes: YP_170382.1

81. Lipoyl(octanoyl) transferase (LIPOCT)
   H+ + Octanoyl-ACP (n-C8:0ACP) => Acyl carrier protein + Octanoate (protein bound)  (cytosol)
   Genes: YP_170016.1

82. Lipoate synthase (LIPOS)
   [4Fe-4S] iron-sulfur cluster + 2 S-Adenosyl-L-methionine + H+ + NAD+ + Octanoate (protein bound) => [2Fe-2S] iron-sulfur cluster + 2 5'-Deoxyadenosine + 2 Fe2+ + Lipoate (protein bound) + 2 L-Methionine + NADH  (cytosol)
   Genes: YP_169671.1

83. Biotin synthase (BTS5)
   [2Fe-2S] iron-sulfur cluster + S-Adenosyl-L-methionine + Dethiobiotin => [2Fe-1S] desulfurated iron-sulfur cluster + Biotin + 5'-Deoxyadenosine + H+ + L-Methionine  (cytosol)
   Genes: YP_169930.1

84. ISC [2Fe-2S] regeneration (I2FE2SR)
   [2Fe-1S] desulfurated iron-sulfur cluster + IscS with bound sulfur + IscU scaffold protein => 4 H+ + IscS sulfur acceptor protein + IscU with bound [2Fe-2S] cluster  (cytosol)

85. ISC Cysteine desulfuration (ICYSDS)
   L-Cysteine + IscS sulfur acceptor protein => L-Alanine + IscS with bound sulfur  (cytosol)
   Genes: YP_170184.1

86. ISC [2Fe-2S] Transfer (I2FE2ST)
   4 H+ + IscU with bound [2Fe-2S] cluster => [2Fe-2S] iron-sulfur cluster + IscU scaffold protein  (cytosol)

87. SUF [2Fe-2S] regeneration (S2FE2SR)
   [2Fe-1S] desulfurated iron-sulfur cluster + ATP + H2O + SufBCD scaffold complex + SufSE with bound sulfur => ADP + 5 H+ + Phosphate + SufBCD with bound [2Fe-2S] cluster + SufSE sulfur acceptor complex  (cytosol)
   Genes: YP_169602.1 and YP_169960.1 and YP_169961.1 and YP_169962.1 and YP_170353.1

88. SUF [2Fe-2S] Synthesis II (S2FE2SS2)
   ATP + FADH2 + 2 Fe2+ + H2O + SufBCD with bound [2Fe-2S] cluster + 2 SufSE with bound sulfur => ADP + FAD + 7 H+ + Phosphate + SufBCD with two bound [2Fe-2S] clusters + 2 SufSE sulfur acceptor complex  (cytosol)

89. SUF [4Fe-4S] Reduction (S4FE4SR)
   FADH2 + 2 H+ + SufBCD with two bound [2Fe-2S] clusters => FAD + SufBCD with bound [4Fe-4S] cluster  (cytosol)
   Genes: YP_169960.1 and YP_169961.1 and YP_169962.1

90. SUF [4Fe-4S] Transfer (S4FE4ST)
   4 H+ + SufBCD with bound [4Fe-4S] cluster => [4Fe-4S] iron-sulfur cluster + SufBCD scaffold complex  (cytosol)

91. SUF Cysteine desulfuration (SCYSDS)
   L-Cysteine + SufSE sulfur acceptor complex => L-Alanine + SufSE with bound sulfur  (cytosol)
   Genes: YP_169602.1 and YP_170353.1

92. 3-methyl-2-oxobutanoate hydroxymethyltransferase (MOHMT), EC 2.1.2.11
   3-Methyl-2-oxobutanoate + H2O + 5,10-Methylenetetrahydrofolate => 2-Dehydropantoate + 5,6,7,8-Tetrahydrofolate  (cytosol)
   Genes: YP_170334.1

93. 2-dehydropantoate 2-reductase (DPR), EC 1.1.1.169
   2-Dehydropantoate + H+ + NADPH => NADP+ + (R)-Pantoate  (cytosol)

94. NAD diphosphatase (NADDP), EC 3.6.1.9
   H2O + NAD+ => AMP + 2 H+ + NMN  (cytosol)
   Genes: YP_170332.1

95. Nicotinamide-nucleotide adenylyltransferase (NMNAT), EC 2.7.7.18
   ATP + H+ + NMN => NAD+ + Diphosphate  (cytosol)
   Genes: YP_169431.1

96. NAD kinase (NADK), EC 2.7.1.23
   ATP + NAD+ => ADP + H+ + NADP+  (cytosol)
   Genes: YP_170373.1

97. NAD synthase (nh3) (NADS1), EC 6.3.1.5
   ATP + Deamino-NAD+ + Ammonium => AMP + H+ + NAD+ + Diphosphate  (cytosol)
   Genes: YP_170217.1

98. Nicotinamidase (NNAM), EC 3.5.1.19
   H2O + Nicotinamide => Nicotinate + Ammonium  (cytosol)
   Genes: YP_170091.1

99. Naphthoate synthase (NPHS), EC 4.1.3.36
   O-Succinylbenzoyl-CoA => CoA + 1,4-Dihydroxy-2-naphthoate  (cytosol)

100. Octanoate non-lipoylated apo domain ligase (OCTNLL)
   ATP + H+ + Octanoate (n-C8:0) => AMP + Octanoate (protein bound) + Diphosphate  (cytosol)
   Genes: YP_169706.1

101. Pyridoxal kinase (PYDXK), EC 2.7.1.35
   ATP + Pyridoxal => ADP + H+ + Pyridoxal 5'-phosphate  (cytosol)
   Genes: YP_169338.1

102. Pyridoxine kinase (PYDXNK), EC 2.7.1.35
   ATP + Pyridoxine => ADP + H+ + Pyridoxine 5'-phosphate  (cytosol)
   Genes: YP_169338.1

103. Pyridoxine 5'-phosphate oxidase (PDX5POi), EC 1.4.3.5
   O2 + Pyridoxine 5'-phosphate => Hydrogen peroxide + Pyridoxal 5'-phosphate  (cytosol)
   Genes: YP_169749.1

104. Ribosylnicotinamide kinase (RNMK), EC 2.7.1.22
   ATP + N Ribosylnicotinamide C11H15N2O5 => ADP + H+ + NMN  (cytosol)
   Genes: YP_169760.1

105. Thiamine kinase (TMK), EC 2.7.1.89
   ATP + Thiamin => ADP + H+ + Thiamin monophosphate  (cytosol)

106. Thiamine-phosphate kinase (TMPK), EC 2.7.4.16
   ATP + Thiamin monophosphate => ADP + Thiamine diphosphate  (cytosol)

107. 4-Hydroxy-L-threonine kinase (4HTHRK), EC 2.7.1
   4-Hydroxy-L-threonine + ATP => ADP + H+ + O-Phospho-4-hydroxy-L-threonine  (cytosol)

108. 4-Hydroxy-L-threonine synthase (4HTHRS), EC 4.2.3.1
   H2O + O-Phospho-4-hydroxy-L-threonine => 4-Hydroxy-L-threonine + Phosphate  (cytosol)
   Genes: YP_169469.1

Genes: YP_169469.1, YP_169938.1, YP_170199.1, YP_169693.1, YP_170251.1, YP_170577.1, YP_170336.1, YP_170403.1, YP_169930.1, YP_169323.1, YP_170044.1, YP_169158.1, YP_170579.1, YP_169361.1, YP_169418.1, YP_169935.1, YP_170485.1, YP_169244.1, YP_169838.1, YP_169226.1, YP_170407.1, YP_169972.1, YP_170422.1, YP_170496.1, YP_170003.1, YP_170109.1, YP_169913.1, YP_169923.1, YP_169815.1, YP_170442.1, YP_169414.1, YP_169233.1, YP_169356.1, YP_169945.1, YP_170144.1, YP_169922.1, YP_169941.1, YP_170382.1, YP_169858.1, YP_169335.1, YP_169311.1, YP_170184.1, YP_170016.1, YP_169671.1, YP_169628.1, YP_170101.1, YP_169726.1, YP_170334.1, YP_170332.1, YP_170373.1, YP_170217.1, YP_169431.1, YP_170091.1, YP_170404.1, YP_170027.1, YP_169706.1, YP_170253.1, YP_170335.1, YP_169749.1, YP_169718.1, YP_170337.1, YP_169500.1, YP_170114.1, YP_169235.1, YP_169605.1, YP_169338.1, YP_170405.1, YP_170578.1, YP_170580.1, YP_169760.1, YP_169602.1, YP_169960.1, YP_169961.1, YP_169962.1, YP_170353.1, YP_169366.1, YP_169122.1